Abscisic acid homeostasis

Organism: Nelumbo nucifera
Source: Plant Reactome R-NNU-9608520; GO: abscisic acid homeostasis (GO:1902265)

Inferred computationally, by protein orthology, from the curated rice pathway; names of forms and residue numbers follow that pathway's proteins.

Part of: Hormone signaling, transport, and metabolism
Contains the pathways:
- Abscisic acid biosynthesis

Participating genes (sub-pathways included) (9): NNU_02734-RA, NNU_03160-RA, NNU_08577-RA, NNU_11066-RA, NNU_14161-RA, NNU_16740-RA, NNU_21761-RA, NNU_21762-RA, NNU_23073-RA